Organism: Desulfonema limicola 5ac10, genome GCF_017377355.1 (Thermodesulfobacteriota); 19 of 27 orthologous groups of one pathway present.

- FimT, Type IV pilus assembly protein FimT or FimU (COG4970): dnl_RS03630 (WP_207690406.1, 179 aa), dnl_RS11250 (WP_207691821.1, 166 aa), dnl_RS23060 (WP_207688553.1, 183 aa)
- GspC, Type II secretion system/type IV pili GspC/PulC/PilP protein, contains PDZ domain (COG3031): dnl_RS03590 (WP_207690399.1, 292 aa)
- GspD, Type II/type III secretion systems/type IV pilus secretin GspD/PulD/PilQ/YscC/InvG/EscC/HrcC,GspD/ SctC family (COG1450): dnl_RS03585 (WP_207690398.1, 668 aa), dnl_RS13495 (WP_207692245.1, 405 aa), dnl_RS13500 (WP_207692246.1, 316 aa)
- GspE, Type II secretion system/type IV pilus assembly ATPase GspE/PulE/PilB (COG2804): dnl_RS03580 (WP_207690397.1, 572 aa), dnl_RS07355 (WP_207691091.1, 565 aa), dnl_RS09835 (WP_207691556.1, 603 aa), dnl_RS11265 (WP_207691824.1, 511 aa), dnl_RS12105 (WP_207691984.1, 602 aa), dnl_RS12720 (WP_207692099.1, 793 aa)
- GspF, Type II secretion system/type IV pilus membrane platform protein GspF/PulF/PilC (COG1459): dnl_RS03640 (WP_207690408.1, 408 aa), dnl_RS07360 (WP_207691092.1, 277 aa), dnl_RS07365 (WP_246514885.1, 162 aa), dnl_RS11260 (WP_207691823.1, 409 aa), dnl_RS13140 (WP_207692180.1, 402 aa)
- GspL, Type II secretion system/type IV pilus alignment protein GspL/PulL/PilM (COG4972): dnl_RS07325 (WP_207691085.1, 462 aa), dnl_RS13515 (WP_207692249.1, 402 aa), dnl_RS27755 (WP_207689461.1, 350 aa)
- GspM, Type II secretion system/type IV pilus alignment protein GspM/PulM/PilN (COG3166): dnl_RS13515 (WP_207692249.1, 402 aa), dnl_RS27750 (WP_207689460.1, 232 aa)
- GspO, Type II secretion system/type IV prepilin peptidase GspO/PulO/PilD (COG1989): dnl_RS17535 (WP_207687531.1, 259 aa)
- GspO, Type II secretion system/type IV prepilin peptidase GspO/PulO/PilD (COG2165): dnl_RS03635 (WP_207690407.1, 157 aa), dnl_RS07375 (WP_207691095.1, 141 aa), dnl_RS07390 (WP_207691098.1, 167 aa), dnl_RS11255 (WP_207691822.1, 145 aa), dnl_RS13525 (WP_207692251.1, 227 aa), dnl_RS13530 (WP_207692252.1, 140 aa), dnl_RS30050 (WP_275950190.1, 174 aa)
- ComE, Type II secretion system/DNA uptake membrane channel ComE/HofQ (COG4796): dnl_RS07345 (WP_207691089.1, 529 aa), dnl_RS27735 (WP_207689457.1, 1091 aa)
- PulJ, Type II secretion system protein PulJ/XcpW (COG4795): dnl_RS03620 (WP_207690404.1, 236 aa), dnl_RS03625 (WP_207690405.1, 136 aa)
- PilO, Type II secretion system/type IV pilus alignment protein PilO (COG3167): dnl_RS07335 (WP_207691087.1, 194 aa), dnl_RS27745 (WP_207689459.1, 211 aa)
- PilE, Type IV pilus minor pilin/pseudopilin PilE (COG4968): dnl_RS25670 (WP_207689016.1, 198 aa)
- PilF, Type IV pilus assembly pilotin PilF, contains TPR repeats (COG3063): dnl_RS02150 (WP_207690135.1, 759 aa), dnl_RS05325 (WP_207690720.1, 1123 aa), dnl_RS12725 (WP_207692100.1, 607 aa), dnl_RS19400 (WP_207687886.1, 304 aa), dnl_RS19445 (WP_207687894.1, 561 aa), dnl_RS26215 (WP_207689173.1, 519 aa), dnl_RS28370 (WP_207689572.1, 258 aa)
- PilT, Type IV pilus retraction ATPase PilT/PilU (COG2805): dnl_RS06025 (WP_207690851.1, 381 aa), dnl_RS06030 (WP_207690852.1, 360 aa)
- PilV, Type IV pilus minor pilin/pseudopilin PilV (COG4967): dnl_RS23070 (WP_207688555.1, 193 aa), dnl_RS25665 (WP_207689015.1, 129 aa)
- PilW, Type IV pilus minor pilin/pseudopilin PilW (COG4966): dnl_RS23065 (WP_207688554.1, 273 aa), dnl_RS25660 (WP_207692675.1, 360 aa)
- PilX, Type IV pilus assembly protein PilX (COG4726): dnl_RS23075 (WP_207688556.1, 186 aa), dnl_RS25655 (WP_207689014.1, 190 aa)
- PilY1, Type IV pilus tip-associated adhesin PilY1 (COG3419): dnl_RS23080 (WP_207688557.1, 1526 aa), dnl_RS25650 (WP_207689013.1, 1373 aa)
Not found in this genome: EpsS (COG6003), GspN (COG6001), GspS (COG6002), FimV (COG3170), PilA (COG4969), PilJ (COG6004), PilX2 (COG6006), PilY2 (COG6005)

Pathway or system: Type II secretion/Type IV pili.
